# beta-Lactam resistance - Parageobacillus toebii NBRC 107807
KEGG pathway ptb01501
Organism: Parageobacillus toebii NBRC 107807 (Prokaryotes > Bacteria > Bacilli > Parageobacillus)
The steps and any description are KEGG's general ones. This genome's genes are matched to them by orthology.
Class: Human Diseases > Drug resistance: antimicrobial

The beta-lactam antibiotics are the most widely used group of antibiotics, which exert their effect by interfering with the structural crosslinking of peptidoglycans in bacterial cell walls. Over the past decades, a rapid increase in the number of beta-lactam-resistant clinical isolates is observed. Bacterial resistance to beta-lactam antibiotics can be achieved by any of the following strategies: producing inactivating enzymes called beta-lactamases, altering the beta-lactam targets of penicillin-binding proteins (PBPs), reducing transport of beta-lactams into the periplasmic space via changes in porins, and using the mechanisms for exclusion of beta-lactams by way of efflux pumps. Resistance may result from intrinsic properties of organisms, through gene mutations, and through plasmid- and transposon-specified genes.

Interactions and regulation (reference wiring, genes placed by orthology)
- beta-Lactam antibiotics inhibits DER53_15375 [mrcA], DER53_01460 [pbp1b], DER53_13610 [pbp2A] and DER53_06195 [abcA].
- beta-Lactam antibiotics indirectly activates DER53_08440 [oppA] group (DER53_08440 [oppA], DER53_08445 [oppB], DER53_08450 [oppC], DER53_08455 [oppD], DER53_08460 [oppF]).

Genes
- DER53_01460: peptidoglycan glycosyltransferase [K03693]
- DER53_15375: PBP1A family penicillin-binding protein [K05366; EC 2.4.99.28, 3.4.16.4]
- DER53_08460: ATP-binding cassette domain-containing protein [K10823]
- DER53_13610: PBP1A family penicillin-binding protein [K12555; EC 2.4.99.28, 3.4.16.4]
- DER53_08440: peptide ABC transporter substrate-binding protein [K15580]
- DER53_08445: ABC transporter permease [K15581]
- DER53_08450: ABC transporter permease [K15582]
- DER53_08455: ABC transporter ATP-binding protein [K15583]
- DER53_06195: ABC transporter ATP-binding protein [K18104; EC 7.6.2.2]
